Organism: Oryza glaberrima
Source: PlantRegMap (part 3 of 4)
Method: promoter motif matches that lie in conserved elements or pass the FunTFBS conservation filter

Targets with a motif in a conserved element, continued:
ORGLA02G0293800 ORGLA02G0294900 ORGLA02G0295100 ORGLA02G0296300 ORGLA02G0296500 ORGLA02G0297800 ORGLA02G0297900 ORGLA02G0298000 ORGLA02G0298100 ORGLA02G0298200 ORGLA02G0300000 ORGLA02G0301400 ORGLA02G0301600 ORGLA02G0301800 ORGLA02G0301900 ORGLA02G0302100 ORGLA02G0302200 ORGLA02G0302700 ORGLA02G0302800 ORGLA02G0304900 ORGLA02G0305400 ORGLA02G0306100 ORGLA02G0306200 ORGLA02G0308500 ORGLA02G0309100
ORGLA02G0311100 ORGLA02G0311200 ORGLA02G0311500 ORGLA02G0311700 ORGLA02G0311800 ORGLA02G0312100 ORGLA02G0312300 ORGLA02G0312500 ORGLA02G0312700 ORGLA02G0313000 ORGLA02G0313900 ORGLA02G0314000 ORGLA02G0314500 ORGLA02G0315200 ORGLA02G0315600 ORGLA02G0315800 ORGLA02G0317300 ORGLA02G0317500 ORGLA02G0317600 ORGLA02G0317700 ORGLA02G0317900 ORGLA02G0318300 ORGLA02G0319300 ORGLA02G0319900 ORGLA02G0320200
ORGLA02G0320600 ORGLA02G0321300 ORGLA02G0321500 ORGLA02G0321600 ORGLA02G0323000 ORGLA02G0323300 ORGLA02G0323400 ORGLA02G0323800 ORGLA02G0323900 ORGLA02G0324300 ORGLA02G0324400 ORGLA02G0325000 ORGLA02G0325100 ORGLA02G0326200 ORGLA02G0326300 ORGLA02G0326500 ORGLA02G0326600 ORGLA02G0327200 ORGLA02G0327600 ORGLA02G0327800 ORGLA02G0328300 ORGLA02G0328800 ORGLA02G0329600 ORGLA02G0329800 ORGLA02G0331000
ORGLA02G0331200 ORGLA02G0332500 ORGLA02G0332600 ORGLA02G0333800 ORGLA02G0334000 ORGLA02G0334100 ORGLA02G0334300 ORGLA02G0334400 ORGLA02G0334700 ORGLA02G0334900 ORGLA02G0335000 ORGLA02G0335700 ORGLA02G0335800 ORGLA02G0336100 ORGLA02G0336400 ORGLA02G0336500 ORGLA02G0336900 ORGLA02G0337100 ORGLA02G0337500 ORGLA02G0341000 ORGLA02G0342800 ORGLA02G0345400 ORGLA02G0347900 ORGLA02G0360300 ORGLA02G0360500
ORGLA02G0360600 ORGLA02G0360900 ORGLA03G0000500 ORGLA03G0000800 ORGLA03G0000900 ORGLA03G0003400 ORGLA03G0004200 ORGLA03G0004600 ORGLA03G0004700 ORGLA03G0005900 ORGLA03G0006000 ORGLA03G0006600 ORGLA03G0007200 ORGLA03G0008000 ORGLA03G0008300 ORGLA03G0009500 ORGLA03G0009600 ORGLA03G0010000 ORGLA03G0010700 ORGLA03G0010800 ORGLA03G0010900 ORGLA03G0011400 ORGLA03G0011700 ORGLA03G0012100 ORGLA03G0012200
ORGLA03G0012500 ORGLA03G0012700 ORGLA03G0013000 ORGLA03G0014200 ORGLA03G0014800 ORGLA03G0015000 ORGLA03G0015200 ORGLA03G0015400 ORGLA03G0018300 ORGLA03G0018400 ORGLA03G0019700 ORGLA03G0019800 ORGLA03G0020400 ORGLA03G0021900 ORGLA03G0023400 ORGLA03G0024700 ORGLA03G0024800 ORGLA03G0025000 ORGLA03G0025100 ORGLA03G0025800 ORGLA03G0025900 ORGLA03G0026400 ORGLA03G0026700 ORGLA03G0027000 ORGLA03G0027100
ORGLA03G0028200 ORGLA03G0028300 ORGLA03G0028700 ORGLA03G0029900 ORGLA03G0030100 ORGLA03G0031000 ORGLA03G0031400 ORGLA03G0032500 ORGLA03G0032900 ORGLA03G0034100 ORGLA03G0034200 ORGLA03G0035100 ORGLA03G0035300 ORGLA03G0035400 ORGLA03G0036700 ORGLA03G0037600 ORGLA03G0039300 ORGLA03G0039400 ORGLA03G0039900 ORGLA03G0040000 ORGLA03G0040100 ORGLA03G0040400 ORGLA03G0040900 ORGLA03G0041200 ORGLA03G0041400
ORGLA03G0042300 ORGLA03G0044600 ORGLA03G0044800 ORGLA03G0045100 ORGLA03G0045200 ORGLA03G0045300 ORGLA03G0045400 ORGLA03G0046200 ORGLA03G0046500 ORGLA03G0046600 ORGLA03G0046900 ORGLA03G0047300 ORGLA03G0047400 ORGLA03G0047800 ORGLA03G0048100 ORGLA03G0048400 ORGLA03G0048500 ORGLA03G0048900 ORGLA03G0049200 ORGLA03G0049300 ORGLA03G0049800 ORGLA03G0050500 ORGLA03G0050800 ORGLA03G0051400 ORGLA03G0052900
ORGLA03G0053000 ORGLA03G0053100 ORGLA03G0053300 ORGLA03G0054100 ORGLA03G0055100 ORGLA03G0056100 ORGLA03G0056400 ORGLA03G0056600 ORGLA03G0056700 ORGLA03G0058000 ORGLA03G0058300 ORGLA03G0059800 ORGLA03G0060300 ORGLA03G0060500 ORGLA03G0060700 ORGLA03G0061000 ORGLA03G0061300 ORGLA03G0061400 ORGLA03G0061500 ORGLA03G0061700 ORGLA03G0062100 ORGLA03G0062600 ORGLA03G0062700 ORGLA03G0063800 ORGLA03G0063900
ORGLA03G0064000 ORGLA03G0064100 ORGLA03G0064400 ORGLA03G0064900 ORGLA03G0065000 ORGLA03G0065100 ORGLA03G0065900 ORGLA03G0066600 ORGLA03G0066700 ORGLA03G0068200 ORGLA03G0068700 ORGLA03G0068800 ORGLA03G0069700 ORGLA03G0069800 ORGLA03G0070100 ORGLA03G0070300 ORGLA03G0070900 ORGLA03G0071000 ORGLA03G0071900 ORGLA03G0072000 ORGLA03G0072100 ORGLA03G0072300 ORGLA03G0072700 ORGLA03G0073200 ORGLA03G0073600
ORGLA03G0074000 ORGLA03G0074200 ORGLA03G0074900 ORGLA03G0075000 ORGLA03G0075600 ORGLA03G0076100 ORGLA03G0076500 ORGLA03G0076600 ORGLA03G0077400 ORGLA03G0078400 ORGLA03G0078600 ORGLA03G0079000 ORGLA03G0079500 ORGLA03G0080200 ORGLA03G0080300 ORGLA03G0081200 ORGLA03G0081500 ORGLA03G0081600 ORGLA03G0081800 ORGLA03G0082100 ORGLA03G0083400 ORGLA03G0084100 ORGLA03G0085200 ORGLA03G0085500 ORGLA03G0086700
ORGLA03G0086800 ORGLA03G0086900 ORGLA03G0087300 ORGLA03G0087400 ORGLA03G0087700 ORGLA03G0087800 ORGLA03G0087900 ORGLA03G0088300 ORGLA03G0088500 ORGLA03G0088900 ORGLA03G0089100 ORGLA03G0089500 ORGLA03G0090200 ORGLA03G0091200 ORGLA03G0091700 ORGLA03G0092800 ORGLA03G0093900 ORGLA03G0094800 ORGLA03G0095200 ORGLA03G0095300 ORGLA03G0096200 ORGLA03G0096300 ORGLA03G0096500 ORGLA03G0096600 ORGLA03G0096700
ORGLA03G0096800 ORGLA03G0097100 ORGLA03G0097200 ORGLA03G0098500 ORGLA03G0098600 ORGLA03G0099500 ORGLA03G0100300 ORGLA03G0100400 ORGLA03G0100500 ORGLA03G0101800 ORGLA03G0102300 ORGLA03G0102400 ORGLA03G0102800 ORGLA03G0103600 ORGLA03G0103800 ORGLA03G0104200 ORGLA03G0104500 ORGLA03G0104800 ORGLA03G0104900 ORGLA03G0105000 ORGLA03G0105300 ORGLA03G0105500 ORGLA03G0106400 ORGLA03G0108100 ORGLA03G0108700
ORGLA03G0109000 ORGLA03G0109700 ORGLA03G0110200 ORGLA03G0110500 ORGLA03G0110700 ORGLA03G0111100 ORGLA03G0111200 ORGLA03G0111500 ORGLA03G0111900 ORGLA03G0112200 ORGLA03G0112400 ORGLA03G0112600 ORGLA03G0113000 ORGLA03G0113100 ORGLA03G0113900 ORGLA03G0114500 ORGLA03G0114700 ORGLA03G0114900 ORGLA03G0115300 ORGLA03G0115600 ORGLA03G0116100 ORGLA03G0116200 ORGLA03G0116800 ORGLA03G0116900 ORGLA03G0117300
ORGLA03G0117700 ORGLA03G0118100 ORGLA03G0119000 ORGLA03G0119100 ORGLA03G0119200 ORGLA03G0119500 ORGLA03G0120000 ORGLA03G0120200 ORGLA03G0120300 ORGLA03G0120900 ORGLA03G0121500 ORGLA03G0121600 ORGLA03G0121700 ORGLA03G0122100 ORGLA03G0122600 ORGLA03G0123200 ORGLA03G0123700 ORGLA03G0124700 ORGLA03G0125300 ORGLA03G0125700 ORGLA03G0126100 ORGLA03G0128500 ORGLA03G0129000 ORGLA03G0129200 ORGLA03G0129300
ORGLA03G0129400 ORGLA03G0130300 ORGLA03G0130400 ORGLA03G0130600 ORGLA03G0130800 ORGLA03G0131300 ORGLA03G0131900 ORGLA03G0132100 ORGLA03G0132700 ORGLA03G0133100 ORGLA03G0133300 ORGLA03G0133800 ORGLA03G0133900 ORGLA03G0134000 ORGLA03G0134500 ORGLA03G0135300 ORGLA03G0135400 ORGLA03G0135700 ORGLA03G0136500 ORGLA03G0136600 ORGLA03G0136700 ORGLA03G0136800 ORGLA03G0137100 ORGLA03G0137300 ORGLA03G0137800
ORGLA03G0137900 ORGLA03G0138200 ORGLA03G0138300 ORGLA03G0138400 ORGLA03G0138600 ORGLA03G0138700 ORGLA03G0138800 ORGLA03G0139700 ORGLA03G0140000 ORGLA03G0140100 ORGLA03G0140200 ORGLA03G0140900 ORGLA03G0141300 ORGLA03G0141400 ORGLA03G0142100 ORGLA03G0142300 ORGLA03G0142900 ORGLA03G0143000 ORGLA03G0144900 ORGLA03G0145000 ORGLA03G0145200 ORGLA03G0145500 ORGLA03G0145700 ORGLA03G0146500 ORGLA03G0146700
ORGLA03G0147200 ORGLA03G0147800 ORGLA03G0148500 ORGLA03G0148600 ORGLA03G0150000 ORGLA03G0150300 ORGLA03G0150400 ORGLA03G0151100 ORGLA03G0151900 ORGLA03G0152100 ORGLA03G0152300 ORGLA03G0152400 ORGLA03G0152500 ORGLA03G0153300 ORGLA03G0153600 ORGLA03G0155200 ORGLA03G0155700 ORGLA03G0156500 ORGLA03G0157000 ORGLA03G0157100 ORGLA03G0157200 ORGLA03G0157900 ORGLA03G0158000 ORGLA03G0158200 ORGLA03G0158900
ORGLA03G0159000 ORGLA03G0159100 ORGLA03G0159200 ORGLA03G0159300 ORGLA03G0159600 ORGLA03G0160100 ORGLA03G0161100 ORGLA03G0161200 ORGLA03G0162100 ORGLA03G0162200 ORGLA03G0162300 ORGLA03G0162500 ORGLA03G0162900 ORGLA03G0163200 ORGLA03G0163400 ORGLA03G0165000 ORGLA03G0165400 ORGLA03G0165800 ORGLA03G0166500 ORGLA03G0166600 ORGLA03G0167400 ORGLA03G0168100 ORGLA03G0169200 ORGLA03G0169400 ORGLA03G0169500
ORGLA03G0170400 ORGLA03G0170500 ORGLA03G0172600 ORGLA03G0172800 ORGLA03G0172900 ORGLA03G0173000 ORGLA03G0174200 ORGLA03G0174400 ORGLA03G0174600 ORGLA03G0175300 ORGLA03G0175600 ORGLA03G0176300 ORGLA03G0176900 ORGLA03G0177300 ORGLA03G0177400 ORGLA03G0177500 ORGLA03G0177800 ORGLA03G0178800 ORGLA03G0179000 ORGLA03G0180600 ORGLA03G0181100 ORGLA03G0181300 ORGLA03G0181500 ORGLA03G0181600 ORGLA03G0183400
ORGLA03G0183900 ORGLA03G0185400 ORGLA03G0186100 ORGLA03G0186700 ORGLA03G0186800 ORGLA03G0187000 ORGLA03G0187200 ORGLA03G0188200 ORGLA03G0189300 ORGLA03G0189900 ORGLA03G0190000 ORGLA03G0190500 ORGLA03G0190600 ORGLA03G0191300 ORGLA03G0191700 ORGLA03G0196900 ORGLA03G0197700 ORGLA03G0198900 ORGLA03G0199700 ORGLA03G0200800 ORGLA03G0202400 ORGLA03G0207200 ORGLA03G0207600 ORGLA03G0209500 ORGLA03G0212000
ORGLA03G0212800 ORGLA03G0217300 ORGLA03G0218100 ORGLA03G0218600 ORGLA03G0219500 ORGLA03G0220900 ORGLA03G0223200 ORGLA03G0224800 ORGLA03G0225100 ORGLA03G0225500 ORGLA03G0226000 ORGLA03G0226300 ORGLA03G0226600 ORGLA03G0227800 ORGLA03G0228000 ORGLA03G0228300 ORGLA03G0228400 ORGLA03G0229200 ORGLA03G0229500 ORGLA03G0230200 ORGLA03G0230300 ORGLA03G0230600 ORGLA03G0232200 ORGLA03G0234100 ORGLA03G0234200
ORGLA03G0234300 ORGLA03G0236300 ORGLA03G0237400 ORGLA03G0241800 ORGLA03G0244300 ORGLA03G0245200 ORGLA03G0246700 ORGLA03G0247500 ORGLA03G0249800 ORGLA03G0250100 ORGLA03G0252500 ORGLA03G0252800 ORGLA03G0253100 ORGLA03G0253300 ORGLA03G0254900 ORGLA03G0255900 ORGLA03G0256300 ORGLA03G0256600 ORGLA03G0256700 ORGLA03G0256900 ORGLA03G0258300 ORGLA03G0259100 ORGLA03G0259600 ORGLA03G0261600 ORGLA03G0263200
ORGLA03G0264200 ORGLA03G0265900 ORGLA03G0267600 ORGLA03G0267800 ORGLA03G0268300 ORGLA03G0268400 ORGLA03G0268600 ORGLA03G0272100 ORGLA03G0272300 ORGLA03G0274400 ORGLA03G0276100 ORGLA03G0276200 ORGLA03G0276900 ORGLA03G0277800 ORGLA03G0279100 ORGLA03G0280000 ORGLA03G0281200 ORGLA03G0281900 ORGLA03G0282100 ORGLA03G0282800 ORGLA03G0283800 ORGLA03G0283900 ORGLA03G0284600 ORGLA03G0285700 ORGLA03G0287600
ORGLA03G0287700 ORGLA03G0288300 ORGLA03G0288500 ORGLA03G0289600 ORGLA03G0290200 ORGLA03G0290800 ORGLA03G0290900 ORGLA03G0292300 ORGLA03G0292500 ORGLA03G0293900 ORGLA03G0294300 ORGLA03G0294600 ORGLA03G0295300 ORGLA03G0296800 ORGLA03G0298500 ORGLA03G0300000 ORGLA03G0301200 ORGLA03G0301600 ORGLA03G0301900 ORGLA03G0302000 ORGLA03G0302100 ORGLA03G0302400 ORGLA03G0302700 ORGLA03G0304300 ORGLA03G0304600
ORGLA03G0304900 ORGLA03G0305000 ORGLA03G0305700 ORGLA03G0305900 ORGLA03G0306400 ORGLA03G0306500 ORGLA03G0306800 ORGLA03G0307000 ORGLA03G0307100 ORGLA03G0307800 ORGLA03G0308200 ORGLA03G0308400 ORGLA03G0308600 ORGLA03G0308900 ORGLA03G0310200 ORGLA03G0310400 ORGLA03G0311700 ORGLA03G0312000 ORGLA03G0312100 ORGLA03G0312200 ORGLA03G0312500 ORGLA03G0312600 ORGLA03G0312700 ORGLA03G0313000 ORGLA03G0313100
ORGLA03G0313500 ORGLA03G0314400 ORGLA03G0315800 ORGLA03G0316000 ORGLA03G0316400 ORGLA03G0316700 ORGLA03G0316900 ORGLA03G0317300 ORGLA03G0317400 ORGLA03G0319000 ORGLA03G0319300 ORGLA03G0319400 ORGLA03G0319500 ORGLA03G0320000 ORGLA03G0320400 ORGLA03G0320500 ORGLA03G0320600 ORGLA03G0320800 ORGLA03G0320900 ORGLA03G0321300 ORGLA03G0321500 ORGLA03G0321700 ORGLA03G0322000 ORGLA03G0322100 ORGLA03G0322400
ORGLA03G0322500 ORGLA03G0324100 ORGLA03G0324400 ORGLA03G0324600 ORGLA03G0324800 ORGLA03G0325000 ORGLA03G0325100 ORGLA03G0325800 ORGLA03G0325900 ORGLA03G0327600 ORGLA03G0327800 ORGLA03G0328000 ORGLA03G0328300 ORGLA03G0328600 ORGLA03G0328700 ORGLA03G0328900 ORGLA03G0329100 ORGLA03G0329200 ORGLA03G0329500 ORGLA03G0332100 ORGLA03G0333300 ORGLA03G0334100 ORGLA03G0334400 ORGLA03G0335400 ORGLA03G0335500
ORGLA03G0335700 ORGLA03G0336300 ORGLA03G0336600 ORGLA03G0337100 ORGLA03G0337300 ORGLA03G0338100 ORGLA03G0339000 ORGLA03G0339300 ORGLA03G0339500 ORGLA03G0340600 ORGLA03G0340800 ORGLA03G0341300 ORGLA03G0341400 ORGLA03G0342900 ORGLA03G0343100 ORGLA03G0343500 ORGLA03G0343600 ORGLA03G0344500 ORGLA03G0345000 ORGLA03G0345300 ORGLA03G0346600 ORGLA03G0346900 ORGLA03G0347700 ORGLA03G0348200 ORGLA03G0348300
ORGLA03G0348400 ORGLA03G0348800 ORGLA03G0348900 ORGLA03G0349000 ORGLA03G0349400 ORGLA03G0349600 ORGLA03G0349800 ORGLA03G0350300 ORGLA03G0350800 ORGLA03G0350900 ORGLA03G0351200 ORGLA03G0351700 ORGLA03G0351800 ORGLA03G0352400 ORGLA03G0353900 ORGLA03G0354400 ORGLA03G0355800 ORGLA03G0357200 ORGLA03G0357800 ORGLA03G0358000 ORGLA03G0358100 ORGLA03G0359800 ORGLA03G0360400 ORGLA03G0360600 ORGLA03G0361000
ORGLA03G0361200 ORGLA03G0361500 ORGLA03G0362900 ORGLA03G0363000 ORGLA03G0363300 ORGLA03G0363400 ORGLA03G0363800 ORGLA03G0364700 ORGLA03G0364800 ORGLA03G0365700 ORGLA03G0365900 ORGLA03G0366000 ORGLA03G0366100 ORGLA03G0367200 ORGLA03G0367300 ORGLA03G0367700 ORGLA03G0368100 ORGLA03G0368400 ORGLA03G0368900 ORGLA03G0369200 ORGLA03G0370000 ORGLA03G0370300 ORGLA03G0370400 ORGLA03G0370800 ORGLA03G0371300
ORGLA03G0371800 ORGLA03G0372400 ORGLA03G0372700 ORGLA03G0372800 ORGLA03G0373400 ORGLA03G0373600 ORGLA03G0374300 ORGLA03G0374400 ORGLA03G0374600 ORGLA03G0374700 ORGLA03G0377800 ORGLA03G0378700 ORGLA03G0379000 ORGLA03G0380000 ORGLA03G0380300 ORGLA03G0380900 ORGLA03G0381100 ORGLA03G0382200 ORGLA03G0382400 ORGLA03G0382500 ORGLA03G0382800 ORGLA03G0384000 ORGLA03G0384100 ORGLA03G0384600 ORGLA03G0384900
ORGLA03G0386000 ORGLA03G0386200 ORGLA03G0386800 ORGLA03G0388100 ORGLA03G0388200 ORGLA03G0388300 ORGLA03G0389400 ORGLA03G0390400 ORGLA03G0390500 ORGLA03G0390700 ORGLA03G0391500 ORGLA03G0393600 ORGLA03G0401200 ORGLA03G0401800 ORGLA03G0403600 ORGLA03G0403700 ORGLA03G0406100 ORGLA03G0407400 ORGLA03G0408000 ORGLA03G0408600 ORGLA03G0408900 ORGLA03G0409000 ORGLA03G0410000 ORGLA03G0410200 ORGLA03G0410900
ORGLA03G0411300 ORGLA03G0411800 ORGLA03G0414300 ORGLA03G0415000 ORGLA03G0415800 ORGLA03G0417100 ORGLA03G0417400 ORGLA04G0001400 ORGLA04G0001500 ORGLA04G0003200 ORGLA04G0005200 ORGLA04G0006100 ORGLA04G0006300 ORGLA04G0006500 ORGLA04G0007200 ORGLA04G0007300 ORGLA04G0007400 ORGLA04G0007600 ORGLA04G0008000 ORGLA04G0011200 ORGLA04G0012000 ORGLA04G0014400 ORGLA04G0015300 ORGLA04G0016700 ORGLA04G0017700
ORGLA04G0022700 ORGLA04G0028000 ORGLA04G0030500 ORGLA04G0032900 ORGLA04G0033800 ORGLA04G0035500 ORGLA04G0037300 ORGLA04G0038200 ORGLA04G0038400 ORGLA04G0038900 ORGLA04G0039100 ORGLA04G0039900 ORGLA04G0040200 ORGLA04G0041300 ORGLA04G0042500 ORGLA04G0045500 ORGLA04G0045800 ORGLA04G0046500 ORGLA04G0047200 ORGLA04G0047300 ORGLA04G0047600 ORGLA04G0048700 ORGLA04G0048800 ORGLA04G0052900 ORGLA04G0054000
ORGLA04G0054200 ORGLA04G0056700 ORGLA04G0060000 ORGLA04G0060200 ORGLA04G0064500 ORGLA04G0064600 ORGLA04G0068400 ORGLA04G0069000 ORGLA04G0069700 ORGLA04G0070600 ORGLA04G0071500 ORGLA04G0072200 ORGLA04G0072300 ORGLA04G0073600 ORGLA04G0075500 ORGLA04G0075800 ORGLA04G0077700 ORGLA04G0077800 ORGLA04G0077900 ORGLA04G0078300 ORGLA04G0078900 ORGLA04G0079200 ORGLA04G0079600 ORGLA04G0080800 ORGLA04G0084800
ORGLA04G0085200 ORGLA04G0085300 ORGLA04G0085500 ORGLA04G0086500 ORGLA04G0087100 ORGLA04G0087200 ORGLA04G0087700 ORGLA04G0089100 ORGLA04G0089900 ORGLA04G0090000 ORGLA04G0090100 ORGLA04G0090200 ORGLA04G0090300 ORGLA04G0090800 ORGLA04G0091500 ORGLA04G0095700 ORGLA04G0096300 ORGLA04G0096600 ORGLA04G0098700 ORGLA04G0099300 ORGLA04G0099800 ORGLA04G0099900 ORGLA04G0100100 ORGLA04G0100500 ORGLA04G0100600
ORGLA04G0100800 ORGLA04G0100900 ORGLA04G0101000 ORGLA04G0102500 ORGLA04G0103100 ORGLA04G0103600 ORGLA04G0105300 ORGLA04G0105900 ORGLA04G0106000 ORGLA04G0106900 ORGLA04G0107000 ORGLA04G0107200 ORGLA04G0107400 ORGLA04G0107800 ORGLA04G0107900 ORGLA04G0108000 ORGLA04G0108800 ORGLA04G0109000 ORGLA04G0109600 ORGLA04G0110300 ORGLA04G0110500 ORGLA04G0110600 ORGLA04G0110800 ORGLA04G0111000 ORGLA04G0111800
ORGLA04G0112000 ORGLA04G0112600 ORGLA04G0112800 ORGLA04G0112900 ORGLA04G0113200 ORGLA04G0114100 ORGLA04G0114300 ORGLA04G0114500 ORGLA04G0115100 ORGLA04G0115300 ORGLA04G0116200 ORGLA04G0116300 ORGLA04G0116800 ORGLA04G0117000 ORGLA04G0117600 ORGLA04G0118700 ORGLA04G0118800 ORGLA04G0118900 ORGLA04G0119100 ORGLA04G0119900 ORGLA04G0121000 ORGLA04G0121200 ORGLA04G0121500 ORGLA04G0121700 ORGLA04G0121800
ORGLA04G0122100 ORGLA04G0122200 ORGLA04G0122300 ORGLA04G0123600 ORGLA04G0123800 ORGLA04G0124800 ORGLA04G0124900 ORGLA04G0126400 ORGLA04G0126500 ORGLA04G0126800 ORGLA04G0128400 ORGLA04G0129500 ORGLA04G0129800 ORGLA04G0130700 ORGLA04G0131000 ORGLA04G0133500 ORGLA04G0134400 ORGLA04G0134800 ORGLA04G0135200 ORGLA04G0136100 ORGLA04G0136200 ORGLA04G0136300 ORGLA04G0136400 ORGLA04G0136700 ORGLA04G0137300
ORGLA04G0137700 ORGLA04G0138100 ORGLA04G0138400 ORGLA04G0138800 ORGLA04G0138900 ORGLA04G0140300 ORGLA04G0140400 ORGLA04G0140800 ORGLA04G0142000 ORGLA04G0142200 ORGLA04G0144300 ORGLA04G0145700 ORGLA04G0147400 ORGLA04G0147600 ORGLA04G0147900 ORGLA04G0148300 ORGLA04G0148700 ORGLA04G0149200 ORGLA04G0150700 ORGLA04G0151100 ORGLA04G0151500 ORGLA04G0152200 ORGLA04G0152500 ORGLA04G0152700 ORGLA04G0153100
ORGLA04G0153200 ORGLA04G0153500 ORGLA04G0153900 ORGLA04G0154100 ORGLA04G0154200 ORGLA04G0154300 ORGLA04G0154500 ORGLA04G0155100 ORGLA04G0155400 ORGLA04G0155700 ORGLA04G0156000 ORGLA04G0156900 ORGLA04G0157000 ORGLA04G0157900 ORGLA04G0158000 ORGLA04G0158400 ORGLA04G0158900 ORGLA04G0159300 ORGLA04G0160400 ORGLA04G0162400 ORGLA04G0162500 ORGLA04G0162900 ORGLA04G0163600 ORGLA04G0163700 ORGLA04G0164000
ORGLA04G0164400 ORGLA04G0164500 ORGLA04G0164600 ORGLA04G0165700 ORGLA04G0165900 ORGLA04G0166000 ORGLA04G0166200 ORGLA04G0167600 ORGLA04G0167700 ORGLA04G0167900 ORGLA04G0169300 ORGLA04G0169900 ORGLA04G0170100 ORGLA04G0171000 ORGLA04G0171400 ORGLA04G0171700 ORGLA04G0171800 ORGLA04G0172500 ORGLA04G0173000 ORGLA04G0173200 ORGLA04G0173400 ORGLA04G0174300 ORGLA04G0174700 ORGLA04G0174800 ORGLA04G0174900
ORGLA04G0175100 ORGLA04G0175500 ORGLA04G0175800 ORGLA04G0176800 ORGLA04G0177500 ORGLA04G0178200 ORGLA04G0178300 ORGLA04G0178400 ORGLA04G0179200 ORGLA04G0179400 ORGLA04G0179900 ORGLA04G0180200 ORGLA04G0180300 ORGLA04G0182200 ORGLA04G0182700 ORGLA04G0182900 ORGLA04G0184200 ORGLA04G0184900 ORGLA04G0185100 ORGLA04G0185300 ORGLA04G0185500 ORGLA04G0186000 ORGLA04G0186400 ORGLA04G0186600 ORGLA04G0186900
ORGLA04G0187200 ORGLA04G0187500 ORGLA04G0187900 ORGLA04G0188000 ORGLA04G0188200 ORGLA04G0189100 ORGLA04G0189400 ORGLA04G0189800 ORGLA04G0190800 ORGLA04G0190900 ORGLA04G0192900 ORGLA04G0193600 ORGLA04G0194300 ORGLA04G0194400 ORGLA04G0196000 ORGLA04G0196500 ORGLA04G0196800 ORGLA04G0197000 ORGLA04G0197200 ORGLA04G0199600 ORGLA04G0200100 ORGLA04G0200400 ORGLA04G0201300 ORGLA04G0201700 ORGLA04G0202900
ORGLA04G0204100 ORGLA04G0204500 ORGLA04G0205400 ORGLA04G0205700 ORGLA04G0206000 ORGLA04G0207100 ORGLA04G0207600 ORGLA04G0207800 ORGLA04G0207900 ORGLA04G0208200 ORGLA04G0209500 ORGLA04G0209700 ORGLA04G0210000 ORGLA04G0210200 ORGLA04G0211500 ORGLA04G0211700 ORGLA04G0212100 ORGLA04G0212500 ORGLA04G0213700 ORGLA04G0215800 ORGLA04G0215900 ORGLA04G0216600 ORGLA04G0216700 ORGLA04G0219000 ORGLA04G0219800
ORGLA04G0220000 ORGLA04G0220100 ORGLA04G0221600 ORGLA04G0221900 ORGLA04G0222200 ORGLA04G0222400 ORGLA04G0223800 ORGLA04G0223900 ORGLA04G0226000 ORGLA04G0226500 ORGLA04G0226900 ORGLA04G0228100 ORGLA04G0229200 ORGLA04G0230300 ORGLA04G0231300 ORGLA04G0232400 ORGLA04G0232500 ORGLA04G0233000 ORGLA04G0234100 ORGLA04G0234200 ORGLA04G0234300 ORGLA04G0234400 ORGLA04G0234700 ORGLA04G0235100 ORGLA04G0235200
ORGLA04G0237600 ORGLA04G0238100 ORGLA04G0238200 ORGLA04G0239200 ORGLA04G0239300 ORGLA04G0240400 ORGLA04G0240700 ORGLA04G0241500 ORGLA04G0242200 ORGLA04G0243000 ORGLA04G0243900 ORGLA04G0244300 ORGLA04G0244700 ORGLA04G0245300 ORGLA04G0246100 ORGLA04G0246600 ORGLA04G0247300 ORGLA04G0247500 ORGLA04G0249100 ORGLA04G0249800 ORGLA04G0249900 ORGLA04G0250000 ORGLA04G0250900 ORGLA04G0251000 ORGLA04G0251300
ORGLA04G0251700 ORGLA04G0252000 ORGLA04G0252300 ORGLA04G0252500 ORGLA04G0253000 ORGLA04G0253300 ORGLA04G0253500 ORGLA04G0253700 ORGLA04G0254000 ORGLA04G0254500 ORGLA04G0254600 ORGLA04G0254900 ORGLA04G0255500 ORGLA04G0255600 ORGLA04G0255900 ORGLA04G0256600 ORGLA04G0256700 ORGLA04G0257100 ORGLA04G0257600 ORGLA04G0257700 ORGLA04G0259900 ORGLA04G0260500 ORGLA04G0261900 ORGLA04G0262300 ORGLA04G0262400
ORGLA04G0263300 ORGLA04G0263500 ORGLA04G0263600 ORGLA04G0265100 ORGLA04G0265200 ORGLA04G0265300 ORGLA04G0265600 ORGLA04G0267200 ORGLA04G0267500 ORGLA04G0267600 ORGLA04G0270200 ORGLA04G0270800 ORGLA04G0271300 ORGLA04G0278100 ORGLA04G0278400 ORGLA04G0280900 ORGLA04G0281500 ORGLA05G0001500 ORGLA05G0001900 ORGLA05G0002400 ORGLA05G0002900 ORGLA05G0003600 ORGLA05G0003700 ORGLA05G0006200 ORGLA05G0007300
ORGLA05G0008100 ORGLA05G0008200 ORGLA05G0008300 ORGLA05G0008500 ORGLA05G0008600 ORGLA05G0008700 ORGLA05G0008900 ORGLA05G0009200 ORGLA05G0009900 ORGLA05G0010900 ORGLA05G0011000 ORGLA05G0011700 ORGLA05G0011900 ORGLA05G0013600 ORGLA05G0013700 ORGLA05G0014000 ORGLA05G0015300 ORGLA05G0016400 ORGLA05G0016600 ORGLA05G0017800 ORGLA05G0018900 ORGLA05G0019300 ORGLA05G0019600 ORGLA05G0020300 ORGLA05G0020500
ORGLA05G0021400 ORGLA05G0022200 ORGLA05G0023900 ORGLA05G0024600 ORGLA05G0025900 ORGLA05G0026400 ORGLA05G0026500 ORGLA05G0027900 ORGLA05G0028200 ORGLA05G0028900 ORGLA05G0030700 ORGLA05G0031000 ORGLA05G0031200 ORGLA05G0031300 ORGLA05G0032000 ORGLA05G0032100 ORGLA05G0032300 ORGLA05G0033100 ORGLA05G0034700 ORGLA05G0035400 ORGLA05G0035900 ORGLA05G0036800 ORGLA05G0036900 ORGLA05G0037000 ORGLA05G0037100
ORGLA05G0037700 ORGLA05G0039000 ORGLA05G0039600 ORGLA05G0040800 ORGLA05G0041800 ORGLA05G0043200 ORGLA05G0043300 ORGLA05G0044100 ORGLA05G0044400 ORGLA05G0045200 ORGLA05G0045600 ORGLA05G0045700 ORGLA05G0047000 ORGLA05G0047900 ORGLA05G0048200 ORGLA05G0048300 ORGLA05G0048500 ORGLA05G0049200 ORGLA05G0050100 ORGLA05G0050600 ORGLA05G0051000 ORGLA05G0051300 ORGLA05G0053400 ORGLA05G0053900 ORGLA05G0055200
ORGLA05G0055500 ORGLA05G0057600 ORGLA05G0057800 ORGLA05G0058400 ORGLA05G0058800 ORGLA05G0059000 ORGLA05G0059200 ORGLA05G0059400 ORGLA05G0060400 ORGLA05G0061000 ORGLA05G0061600 ORGLA05G0063000 ORGLA05G0063800 ORGLA05G0064300 ORGLA05G0064500 ORGLA05G0064600 ORGLA05G0064800 ORGLA05G0065900 ORGLA05G0068600 ORGLA05G0068800 ORGLA05G0069800 ORGLA05G0070800 ORGLA05G0073500 ORGLA05G0074600 ORGLA05G0077700
ORGLA05G0079000 ORGLA05G0079200 ORGLA05G0083000 ORGLA05G0083700 ORGLA05G0083900 ORGLA05G0085600 ORGLA05G0085700 ORGLA05G0088800 ORGLA05G0089100 ORGLA05G0090200 ORGLA05G0091400 ORGLA05G0093500 ORGLA05G0093600 ORGLA05G0094400 ORGLA05G0096400 ORGLA05G0096600 ORGLA05G0098700 ORGLA05G0098800 ORGLA05G0099000 ORGLA05G0099400 ORGLA05G0105200 ORGLA05G0105700 ORGLA05G0106200 ORGLA05G0106700 ORGLA05G0107900
ORGLA05G0108000 ORGLA05G0108100 ORGLA05G0108200 ORGLA05G0108800 ORGLA05G0109100 ORGLA05G0109200 ORGLA05G0109800 ORGLA05G0110300 ORGLA05G0111000 ORGLA05G0111400 ORGLA05G0112300 ORGLA05G0112600 ORGLA05G0112900 ORGLA05G0113600 ORGLA05G0114100 ORGLA05G0115000 ORGLA05G0115700 ORGLA05G0121600 ORGLA05G0122600 ORGLA05G0123700 ORGLA05G0125400 ORGLA05G0126900 ORGLA05G0127300 ORGLA05G0127700 ORGLA05G0128400
ORGLA05G0129100 ORGLA05G0129400 ORGLA05G0129600 ORGLA05G0130300 ORGLA05G0131000 ORGLA05G0131200 ORGLA05G0131300 ORGLA05G0132600 ORGLA05G0132700 ORGLA05G0133200 ORGLA05G0134300 ORGLA05G0134500 ORGLA05G0136000 ORGLA05G0136200 ORGLA05G0136300 ORGLA05G0136400 ORGLA05G0136500 ORGLA05G0137000 ORGLA05G0137200 ORGLA05G0137400 ORGLA05G0138200 ORGLA05G0138300 ORGLA05G0139600 ORGLA05G0139700 ORGLA05G0140100
ORGLA05G0140300 ORGLA05G0141000 ORGLA05G0141800 ORGLA05G0142000 ORGLA05G0142400 ORGLA05G0143800 ORGLA05G0144500 ORGLA05G0144600 ORGLA05G0145600 ORGLA05G0145700 ORGLA05G0145800 ORGLA05G0146100 ORGLA05G0146600 ORGLA05G0146900 ORGLA05G0147600 ORGLA05G0148700 ORGLA05G0150200 ORGLA05G0150600 ORGLA05G0150700 ORGLA05G0151000 ORGLA05G0151600 ORGLA05G0153400 ORGLA05G0154100 ORGLA05G0154600 ORGLA05G0154700
ORGLA05G0155300 ORGLA05G0156100 ORGLA05G0156200 ORGLA05G0156300 ORGLA05G0156500 ORGLA05G0156600 ORGLA05G0157600 ORGLA05G0158000 ORGLA05G0158300 ORGLA05G0159100 ORGLA05G0159400 ORGLA05G0159600 ORGLA05G0161300 ORGLA05G0161400 ORGLA05G0161500 ORGLA05G0161800 ORGLA05G0161900 ORGLA05G0162500 ORGLA05G0162600 ORGLA05G0163100 ORGLA05G0163500 ORGLA05G0164400 ORGLA05G0165300 ORGLA05G0165800 ORGLA05G0166000
ORGLA05G0166300 ORGLA05G0167300 ORGLA05G0167800 ORGLA05G0167900 ORGLA05G0168300 ORGLA05G0168500 ORGLA05G0168600 ORGLA05G0169600 ORGLA05G0169700 ORGLA05G0170600 ORGLA05G0171400 ORGLA05G0174700 ORGLA05G0174800 ORGLA05G0176500 ORGLA05G0177000 ORGLA05G0177300 ORGLA05G0177800 ORGLA05G0178700 ORGLA05G0178900 ORGLA05G0179900 ORGLA05G0180900 ORGLA05G0181200 ORGLA05G0182700 ORGLA05G0183700 ORGLA05G0184000
ORGLA05G0184400 ORGLA05G0185600 ORGLA05G0185900 ORGLA05G0186400 ORGLA05G0187600 ORGLA05G0187900 ORGLA05G0189100 ORGLA05G0189300 ORGLA05G0189500 ORGLA05G0190900 ORGLA05G0191400 ORGLA05G0191700 ORGLA05G0193900 ORGLA05G0194800 ORGLA05G0195000 ORGLA05G0195100 ORGLA05G0195900 ORGLA05G0196700 ORGLA05G0198500 ORGLA05G0198900 ORGLA05G0199800 ORGLA05G0200900 ORGLA05G0201400 ORGLA05G0202400 ORGLA05G0202500
ORGLA05G0202700 ORGLA05G0202800 ORGLA05G0202900 ORGLA05G0204100 ORGLA05G0204400 ORGLA05G0205900 ORGLA05G0206100 ORGLA05G0206500 ORGLA05G0206700 ORGLA05G0207000 ORGLA05G0208700 ORGLA05G0208900 ORGLA05G0210000 ORGLA05G0210300 ORGLA05G0211300 ORGLA05G0212000 ORGLA05G0212200 ORGLA05G0212900 ORGLA05G0213400 ORGLA05G0214500 ORGLA05G0215400 ORGLA05G0215800 ORGLA05G0215900 ORGLA05G0216000 ORGLA05G0216400
ORGLA05G0216700 ORGLA05G0218100 ORGLA05G0219100 ORGLA05G0219200 ORGLA05G0219500 ORGLA05G0219700 ORGLA05G0220300 ORGLA05G0222000 ORGLA05G0222500 ORGLA05G0222700 ORGLA05G0223300 ORGLA05G0224100 ORGLA05G0224200 ORGLA05G0224500 ORGLA05G0225000 ORGLA05G0225100 ORGLA05G0225500 ORGLA05G0225600 ORGLA05G0225800 ORGLA05G0225900 ORGLA05G0226200 ORGLA05G0226300 ORGLA05G0226400 ORGLA05G0229100 ORGLA05G0229400
ORGLA05G0230400 ORGLA05G0230500 ORGLA05G0231000 ORGLA05G0232600 ORGLA05G0233100 ORGLA05G0233200 ORGLA05G0233300 ORGLA05G0234100 ORGLA05G0234500 ORGLA05G0235000 ORGLA05G0235400 ORGLA05G0237800 ORGLA05G0238200 ORGLA05G0238900 ORGLA05G0239100 ORGLA05G0239500 ORGLA05G0241300 ORGLA05G0242900 ORGLA05G0243200 ORGLA05G0243600 ORGLA05G0245000 ORGLA05G0245100 ORGLA05G0245800 ORGLA05G0246000 ORGLA06G0000100
ORGLA06G0001500 ORGLA06G0002400 ORGLA06G0003700 ORGLA06G0004300 ORGLA06G0005000 ORGLA06G0006300 ORGLA06G0007000 ORGLA06G0007300 ORGLA06G0007500 ORGLA06G0008200 ORGLA06G0009000 ORGLA06G0009400 ORGLA06G0010500 ORGLA06G0010600 ORGLA06G0010700 ORGLA06G0010800 ORGLA06G0011400 ORGLA06G0015000 ORGLA06G0016200 ORGLA06G0016300 ORGLA06G0016700 ORGLA06G0017000 ORGLA06G0017100 ORGLA06G0017400 ORGLA06G0018000
ORGLA06G0018600 ORGLA06G0019000 ORGLA06G0019400 ORGLA06G0020000 ORGLA06G0020200 ORGLA06G0021500 ORGLA06G0023800 ORGLA06G0024100 ORGLA06G0024400 ORGLA06G0024500 ORGLA06G0024700 ORGLA06G0025300 ORGLA06G0027500 ORGLA06G0027600 ORGLA06G0028900 ORGLA06G0032400 ORGLA06G0032500 ORGLA06G0033400 ORGLA06G0033500 ORGLA06G0033800 ORGLA06G0033900 ORGLA06G0034400 ORGLA06G0034500 ORGLA06G0035500 ORGLA06G0036400
ORGLA06G0037300 ORGLA06G0038400 ORGLA06G0038700 ORGLA06G0038900 ORGLA06G0039700 ORGLA06G0041300 ORGLA06G0041500 ORGLA06G0041600 ORGLA06G0041700 ORGLA06G0042000 ORGLA06G0042400 ORGLA06G0043100 ORGLA06G0043500 ORGLA06G0043600 ORGLA06G0043700 ORGLA06G0044200 ORGLA06G0045900 ORGLA06G0047000 ORGLA06G0047500 ORGLA06G0048200 ORGLA06G0048500 ORGLA06G0049200 ORGLA06G0049700 ORGLA06G0049800 ORGLA06G0049900
ORGLA06G0050300 ORGLA06G0050700 ORGLA06G0052000 ORGLA06G0052100 ORGLA06G0053900 ORGLA06G0055100 ORGLA06G0055400 ORGLA06G0056100 ORGLA06G0056200 ORGLA06G0056500 ORGLA06G0056900 ORGLA06G0057600 ORGLA06G0057700 ORGLA06G0057800 ORGLA06G0058400 ORGLA06G0058700 ORGLA06G0059800 ORGLA06G0060500 ORGLA06G0060700 ORGLA06G0062000 ORGLA06G0062200 ORGLA06G0062300 ORGLA06G0063000 ORGLA06G0063600 ORGLA06G0063700

Regulon: ORGLA09G0166700 targets
